Organism: Cucumis melo
Source: MuskmelonCyc enzyme list, placed on PMN pathways by enzyme name (computationally predicted pathway/genome database)

Reactions in order:
1. S-adenosyl-L-methionine + salicylate => methylsalicylate + S-adenosyl-L-homocysteine (EC 2.1.1.274)
   enzyme: salicylate 1-O-methyltransferase, encoded by MELO3C016395.2, MELO3C007845.2, MELO3C007846.2, MELO3C007847.2, MELO3C007848.2, MELO3C007849.2, MELO3C007850.2, MELO3C007852.2, MELO3C000203.2, MELO3C000204.2

Genes (10): MELO3C016395.2, MELO3C007845.2, MELO3C007846.2, MELO3C007847.2, MELO3C007848.2, MELO3C007849.2, MELO3C007850.2, MELO3C007852.2, MELO3C000203.2, MELO3C000204.2

This is the pathway methylsalicylate biosynthesis

Identifier: PWY18C3-22
Pathway class: Salicylate Biosynthesis
Linked pathways: methylsalicylate -> methylsalicylate degradation -> phenylpropanoid volatiles glycoconjugation (tomato); salicylate -> salicylate biosynthesis II
Expected taxonomic range: Magnoliopsida
Expected taxonomic range: Magnoliopsida
References: PMID 9881368, 24692651, 23955880, 26197563, 16222805, 11960742, 20462477, 23383981, 12921438, 8880210, 17810266, 15283665, 17904410, 17916738, 17916698, 19131332, 21311035, 20070566, 20059742

Summary (from the reference record of this pathway):
The organic volatile methylsalicylate is one of the more than 400 identified volatile organic compounds (VOCs) in plants detected so far [PMID 9881368] which play important roles in defining taste and aroma in fruits such as tomato [PMID 24692651]. But VOCs also represent compounds involved in plant defense through luring predators to plants preyed on by pests [PMID 23955880, 26197563, 16222805] and reproductive biology by attracting pollinators [PMID 11960742, 20462477, 23383981, 12921438]. Although hundreds of VOCs have been found in tomato, methylsalicylate belongs to the few aroma and flavor forming volatile compounds which are above the range of olfactory threshold perceivable by humans. Methylsalicylate is the principal compound (98%) found in essential oil of the perennial plant wintergreen (Gaultheria procumbens) and has been frequently used as food and medicinal additive claimed to have contributed to a drop in cardiovascular mortality in the United States. On the other side, methylsalicylate has also been under investigation because of potential poisoning effects on humans [PMID 8880210]. The catalyzing enzyme, i.e. salicylate 1-O-methyltransferase has been first characterized from Clarkia breweri which is also a member of a new methyltransferase family referred to as SABATH. Salicylate is known as an hormone that is involved in systemic disease resistant in plants, also referred to as systemic acquired resistance (SAR) [PMID 17810266, 15283665, 17904410] but growing evidence points to methylsalicylate as the transmitted signal [PMID 17916738, 17916698, 19131332, 21311035]. However, in order to initiate SAR methylsalicylate must be converted back to salicylate at the target location because in many cases O-methylester of plant hormones have been shown to be ineffective (see methylsalicylate degradation). In tomato, a cDNA encoding a salicylate O-methyltransferase (SAMT1) has been identified, cloned and expressed in E. coli and subsequently subjected to biochemical assays to determine catalytic properties of the enzyme [PMID 20070566]. It could be demonstrated that the SAMT1 encoded protein was very specific for salicylate forming methylsalicylate, hence acting as a salicylate 1-O-methyltransferase. This finding was confirmed by in vivo experiments with sense and antisense transgenic plants either producing significantly more methylsalicylate than control plants or significantly less of the methylsalicylate product [PMID 20070566]. In addition, silencing SAMT1 resulted in a higher infection rate by spider mites (Tetranychus urticae) in tomato because this plant pest became virtually undetectable for their predators. The switching-off of SAMT1 also made tomato plants more prone towards the root fungus Fusarium oxysporum indicating that SAMT1 and its encoded enzyme is able to interfere with direct and indirect plant defense reactions [PMID 20059742].
